L-cysteine biosynthesis in Candidatus Propionivibrio aalborgensis

Class: Amino-acid biosynthesis. Proteins placed by automatic annotation (unreviewed entries).

Sub-pathway: L-cysteine from L-serine
Step 2 of 2: cysteine synthase (EC 2.5.1.47). Genes: cysM (PROAA_1090050, A0A1A8XIM3), cysK (PROAA_170031, A0A1A8XMR9)
  O-acetyl-L-serine + hydrogen sulfide = L-cysteine + acetate [RHEA:14829]
